One subsystem of AGORA2 Advenella mimigardefordensis DPN7, a genome-scale metabolic model of Advenella mimigardefordensis DPN7, version 2.01: 9 reactions and 10 genes.

1. 1-pyrroline-5-carboxylate dehydrogenase, EC 1.5.1.12
   1-Pyrroline-5-carboxylate + 2 H2O + NAD+ -> L-glutamate + H+ + NADH  (cytosol)
   Genes: MIM_RS03415

2. Glutamine Synthetase, EC 6.3.1.2
   ATP + L-glutamate + Ammonium -> ADP + L-glutamine + H+ + phosphate  (cytosol)
   Genes: MIM_RS09970

3. glutaminase, EC 1.4.1.13, 1.4.7.1, 3.5.1.2, 3.5.1.38, 4.3.3.6, 6.3.4.2, 6.3.5.2, 6.3.5.4, 6.3.5.5
   L-glutamine + H2O -> L-glutamate + Ammonium  (cytosol)
   Genes: MIM_RS11205

4. Glutamate Decarboxylase, EC 4.1.1.15
   L-glutamate + H+ -> 4-Aminobutanoate + CO2  (cytosol)
   Genes: MIM_RS13205

5. glutamate dehydrogenase (NAD), EC 1.4.1.4
   L-glutamate + H2O + NAD+ -> 2-Oxoglutarate + H+ + NADH + Ammonium  (cytosol)
   Genes: MIM_RS10330

6. D-alanine transaminase, EC 2.6.1.21
   2-Oxoglutarate + D-alanine <-> D-Glutamate + Pyruvate  (cytosol)
   Genes: MIM_RS03510

7. glutamate dehydrogenase (NADP), EC 1.4.1.4
   L-glutamate + H2O + NADP+ <-> 2-Oxoglutarate + H+ + NADPH + Ammonium  (cytosol)
   Genes: MIM_RS10330 or MIM_RS06455

8. L-Glutamate:NADP+ oxidoreductase (transaminating), EC 1.4.1.13
   2 L-glutamate + NADP+ <-> 2-Oxoglutarate + L-glutamine + H+ + NADPH  (cytosol)
   Genes: (MIM_RS02470 or MIM_RS08940) and MIM_RS02475

9. 1-pyrroline-5-carboxylate dehydrogenase, EC 1.5.1.12
   L-Glutamate 5-semialdehyde + H2O + NAD+ -> L-glutamate + 2 H+ + NADH  (cytosol)
   Genes: MIM_RS03415

Subsystem: Glutamate metabolism